Carbohydrate-active enzymes of one genome, by CAZy family (locus or protein name [GenBank protein]).
Glycoside Hydrolases (GH) in 27 proteins; GlycosylTransferases (GT) in 19 proteins; Carbohydrate Esterases (CE) in 2 proteins; Carbohydrate-Binding Modules (CBM) in 3 proteins

GH1
  MHY_19940 (short fragment) [CBL06695.1]
GH2
  MHY_01570 [CBL05363.1]
  MHY_19880 [CBL06691.1]
GH3
  MHY_19540 [CBL06667.1]
GH4
  MHY_25770 (fragment) [CBL07127.1]
  MHY_25780 (fragment) [CBL07128.1]
GH9
  MHY_19910 [CBL06693.1]
GH13
  MHY_02330 [CBL05409.1]
  MHY_03380 [CBL05487.1]
  MHY_17140 [CBL06497.1]
  MHY_06720 (fragment) [CBL05743.1]
  MHY_22520 (fragment) [CBL06893.1]
  MHY_22530 (fragment) [CBL06894.1]
GH16
  MHY_19920 [CBL06694.1]
GH18
  MHY_01070 [CBL05325.1]
GH23
  MHY_07300 [CBL05784.1]
GH25
  MHY_02480 [CBL05421.1]
GH31
  MHY_24640 [CBL07052.1]
GH36
  MHY_17160 [CBL06499.1]
  MHY_28160 [CBL07294.1]
  MHY_12050 (fragment) [CBL06135.1]
  MHY_27260 (fragment) [CBL07233.1]
GH43
  MHY_03450 (fragment) [CBL05492.1]
GH43+CBM91
  MHY_03440 (fragment) [CBL05491.1]
GH77
  MHY_02300 (possible fragment) [CBL05408.1]
GHnc
  MHY_19770 [CBL06682.1]
GT2
  MHY_03960 [CBL05527.1]
  MHY_23140 [CBL06940.1]
  MHY_02640 (fragment) [CBL05432.1]
GT4
  MHY_02690 [CBL05437.1]
  MHY_02110 (fragment) [CBL05394.1]
  MHY_02150 (fragment) [CBL05397.1]
GT8
  MHY_02660 (fragment) [CBL05434.1]
GT9
  MHY_02220 [CBL05403.1]
GT19
  MHY_00560 (fragment) [CBL05288.1]
  MHY_00570 (fragment) [CBL05289.1]
GT26
  MHY_23190 [CBL06944.1]
GT28
  MHY_14440 (fragment) [CBL06308.1]
  MHY_22870 (fragment) [CBL06917.1]
  MHY_22880 (fragment) [CBL06918.1]
GT35
  MHY_25850 [CBL07134.1]
  MHY_02350 (fragment) [CBL05411.1]
GT51
  MHY_25390 [CBL07106.1]
GT119
  MHY_21540 [CBL06817.1]
GT121
  MHY_01990 [CBL05385.1]
CE9
  MHY_06660 [CBL05738.1]
CE11
  MHY_00620 [CBL05294.1]
CBM48
  MHY_02340 [CBL05410.1]
CBM48+GH13
  MHY_06730 (fragment) [CBL05744.1]

This is Megamonas hypermegale ART12/1.